Organism: Sporosarcina ureilytica. Proteins placed by automatic annotation (unreviewed entries).

Member: deoxyribokinase (EC 2.7.1.229). Genes: deoK (BI350_11880, A0A1D8JKH3)
  2-deoxy-D-ribose + ATP = 2-deoxy-D-ribose 5-phosphate + ADP + H(+) [RHEA:30871]

Pathway: D-ribose degradation (carbohydrate metabolism) in Sporosarcina ureilytica.
